A KEGG organism pathway
Organism: Glutamicibacter nicotianae (Prokaryotes > Bacteria > Actinomycetota > Glutamicibacter)
Genes are placed on KEGG's reference pathway by orthology. The organism may not use every step.

Genes:
- QQS42_10965: ATP-dependent DNA helicase UvrD2 [K03657; EC 5.6.2.4]
- QQS42_10980: ATP-dependent DNA helicase [K03657; EC 5.6.2.4]
- pcrA (QQS42_03080): DNA helicase PcrA [K03657; EC 5.6.2.4]
- QQS42_03715: UvrD-helicase domain-containing protein [K03657; EC 5.6.2.4]
- xseA (QQS42_11455): exodeoxyribonuclease VII large subunit [K03601; EC 3.1.11.6]
- QQS42_11460: exodeoxyribonuclease VII small subunit [K03602; EC 3.1.11.6]
- ssb (QQS42_09405): single-stranded DNA-binding protein [K03111]
- QQS42_17180: single-stranded DNA-binding protein [K03111]
- QQS42_17460: single-stranded DNA-binding protein [K03111]
- QQS42_02520: single-stranded DNA-binding protein [K03111]
- dnaE (QQS42_10625): DNA polymerase III subunit alpha [K02337; EC 2.7.7.7]
- dnaN (QQS42_00010): DNA polymerase III subunit beta [K02338; EC 2.7.7.7]
- dnaN (QQS42_02530): DNA polymerase III subunit beta [K02338; EC 2.7.7.7]
- QQS42_01650: DNA polymerase III subunit gamma and tau [K02343; EC 2.7.7.7]
- holA (QQS42_08535): DNA polymerase III subunit delta [K02340; EC 2.7.7.7]
- QQS42_02785: DNA polymerase III subunit delta' [K02341; EC 2.7.7.7]
- QQS42_06525: exonuclease domain-containing protein [K02342; EC 2.7.7.7]
- QQS42_10995: 3'-5' exonuclease [K02342; EC 2.7.7.7]
- ligA (QQS42_04490): NAD-dependent DNA ligase LigA [K01972; EC 6.5.1.2]

This pathway is Mismatch repair - Glutamicibacter nicotianae.
KEGG pathway gnc03430
Class: Genetic Information Processing > Replication and repair
